A KEGG organism pathway
Organism: Alkalibacterium sp. f15 (Prokaryotes > Bacteria > Bacilli > Alkalibacterium)
Genes are placed on KEGG's reference pathway by orthology. The organism may not use every step.
Only part of this genome's gene assignments is listed here.

[Genes]
  arsA (ACO1PF_04690): arsenite/tail-anchored protein-transporting ATPase [K01551; EC 7.3.2.7, 7.3.-.-]
  secE (ACO1PF_06550): preprotein translocase subunit SecE [K03073]
  secG (ACO1PF_08495): preprotein translocase subunit SecG [K03075]
  secY (ACO1PF_06770): preprotein translocase subunit SecY [K03076]
  lspA (ACO1PF_11720): signal peptidase II [K03101; EC 3.4.23.36]
  ffh (ACO1PF_12005): signal recognition particle subunit SRP54 [K03106; EC 3.6.5.4]
  ftsY (ACO1PF_11995): fused signal recognition particle receptor [K03110]
  yajC (ACO1PF_02170): preprotein translocase subunit YajC [K03210]

The pathway described above: Protein export - Alkalibacterium sp. f15
KEGG pathway alkf03060
Class: Genetic Information Processing > Folding, sorting and degradation
